Organism: Homo sapiens
Evidence: text mining, prediction, high-throughput screens or automatic expansion of pathway diagrams; not curated as such by hand

Text-mined or predicted regulation:
- Transcription factors without a cited paper, each regulates transcription of [this gene product]: CEBPA, CTCF, E2F4, EGR1, GATA2, GATA3, MITF, RUNX1, STAT1, TFAP2C, ZNF263 [PAZAR, DoRothEA confidence D]; CXXC4, SOX10 [ReMap, DoRothEA confidence D]; SPI1 [JASPAR, PAZAR, DoRothEA confidence C]

Target: FNBP1L
Identifier: Q5T0N5
Protein name: Formin-binding protein 1-like